AGORA2 Lactobacillus kalixensis DSM 16043: Glycolysis/gluconeogenesis
Organism: Lactobacillus kalixensis DSM 16043
29 reactions and 27 genes.
Reactions are grouped by the subsystem they have in other AGORA2 strains.

1. 6-phospho-beta-glucosidase, EC 3.2.1.86
   Water + Salicin 6-phosphate -> 2-(Hydroxymethyl)phenol + D-Glucose 6-phosphate  (cytoplasm)
   Genes: FC46_RS00755 or FC46_RS07450 or FC46_RS00040

2. alpha-D-Glucose 6-phosphate ketol-isomerase, EC 5.3.1.9
   D-Glucose 6-phosphate <-> beta-D-glucose 6-phosphate  (cytoplasm)
   Genes: FC46_RS01235

3. beta-D-Glucose 6-phosphate ketol-isomerase, EC 5.3.1.9
   beta-D-glucose 6-phosphate <-> D-Fructose 6-phosphate  (cytoplasm)
   Genes: FC46_RS01235

4. Phosphofructokinase, EC 2.7.1.11
   ATP + D-Fructose 6-phosphate -> ADP + D-Fructose 1,6-bisphosphate + proton  (cytoplasm)
   Genes: FC46_RS03075

5. Fructose-Bisphosphate Aldolase, EC 4.1.2.13
   D-Fructose 1,6-bisphosphate <-> Dihydroxyacetone phosphate + Glyceraldehyde 3-phosphate  (cytoplasm)
   Genes: FC46_RS02455

6. Triose-Phosphate Isomerase, EC 5.3.1.1
   Dihydroxyacetone phosphate <-> Glyceraldehyde 3-phosphate  (cytoplasm)
   Genes: FC46_RS04600

7. Glyceraldehyde-3-Phosphate Dehydrogenase, EC 1.2.1.12, 1.2.1.59
   Glyceraldehyde 3-phosphate + Nicotinamide adenine dinucleotide + hydrogenphosphate <-> 3-Phospho-D-glyceroyl phosphate + proton + Nicotinamide adenine dinucleotide - reduced  (cytoplasm)
   Genes: FC46_RS04590

8. Phosphoglycerate Kinase, EC 2.7.2.3
   3-Phospho-D-glycerate + ATP <-> 3-Phospho-D-glyceroyl phosphate + ADP  (cytoplasm)
   Genes: FC46_RS04595

9. Glucose-6-Phosphate Isomerase, EC 5.3.1.9
   D-Glucose 6-phosphate <-> D-Fructose 6-phosphate  (cytoplasm)
   Genes: FC46_RS01235

10. phosphoglucomutase, EC 5.4.2.2
   beta D-Glucose 1-phosphate <-> beta-D-glucose 6-phosphate  (cytoplasm)
   Genes: FC46_RS09170

11. Phosphoglucomutase, EC 5.4.2.2, 5.4.2.5, 5.4.2.8
   D-Glucose 1-phosphate <-> D-Glucose 6-phosphate  (cytoplasm)

12. Salicin 6 phosphate glucohydrolase, EC 3.2.1.86
   Water + Salicin 6-phosphate -> 2-(Hydroxymethyl)phenol + beta-D-glucose 6-phosphate  (cytoplasm)
   Genes: FC46_RS00040 or FC46_RS07450 or FC46_RS00755

13. Arbutin 6-phosphate glucohydrolase, EC 3.2.1.86
   Arbutin 6-phosphate + Water -> D-Glucose 6-phosphate + Hydroquinone  (cytoplasm)
   Genes: FC46_RS00040 or FC46_RS07450 or FC46_RS00755

14. Arbutin 6-phosphate glucohydrolase, EC 3.2.1.86
   Arbutin 6-phosphate + Water -> beta-D-glucose 6-phosphate + Hydroquinone  (cytoplasm)
   Genes: FC46_RS00755 or FC46_RS00040 or FC46_RS07450

15. alcohol dehydrogenase (ethanol), EC 1.1.1.1, 1.1.1.71
   Ethanol + Nicotinamide adenine dinucleotide <-> Acetaldehyde + proton + Nicotinamide adenine dinucleotide - reduced  (cytoplasm)
   Genes: FC46_RS09030 or FC46_RS07905

16. Aldehyde Dehydrogenase (Acetaldehyde, NAD), EC 1.2.1.3, 1.2.1.5
   Acetaldehyde + Water + Nicotinamide adenine dinucleotide -> Acetate + 2 proton + Nicotinamide adenine dinucleotide - reduced  (cytoplasm)
   Genes: FC46_RS07015 or FC46_RS07020

17. aldehyde dehydrogenase D glyceraldehyde NAD
   D-Glyceraldehyde + Water + Nicotinamide adenine dinucleotide -> D-glycerate + 2 proton + Nicotinamide adenine dinucleotide - reduced  (cytoplasm)
   Genes: FC46_RS07020 or FC46_RS07015

18. 6-phospho-beta-glucosidase, EC 3.2.1.86
   6-Phospho-beta-D-glucosyl-(1,4)-D-glucose + Water -> D-Glucose 6-phosphate + D-glucose  (cytoplasm)
   Genes: FC46_RS00755 or FC46_RS00040 or FC46_RS07450

19. aldose 1-epimerase (glucose), reversible, EC 5.1.3.3
   beta D-glucose <-> D-glucose  (cytoplasm)
   Genes: FC46_RS05790

20. Hexokinase (D-Glucose:ATP), EC 2.7.1.1, 2.7.1.2
   ATP + D-glucose -> ADP + D-Glucose 6-phosphate + proton  (cytoplasm)

21. Enolase, EC 4.2.1.11
   D-Glycerate 2-phosphate <-> Water + Phosphoenolpyruvate  (cytoplasm)
   Genes: FC46_RS03360

22. Pyruvate Kinase, EC 2.7.1.40
   ADP + proton + Phosphoenolpyruvate -> ATP + Pyruvate  (cytoplasm)
   Genes: FC46_RS03080

23. L-Lactate Dehydrogenase, EC 1.1.1.27
   L-lactate + Nicotinamide adenine dinucleotide <-> proton + Nicotinamide adenine dinucleotide - reduced + Pyruvate  (cytoplasm)
   Genes: FC46_RS06890 or FC46_RS01985 or FC46_RS04965

24. phosphoenolpyruvate synthase, EC 2.7.9.2
   ATP + Water + Pyruvate -> AMP + 2 proton + Phosphoenolpyruvate + hydrogenphosphate  (cytoplasm)
   Genes: FC46_RS06210

25. fructose-1-phosphate kinase, EC 2.7.1.56
   ATP + D-Fructose 1-phosphate -> ADP + D-Fructose 1,6-bisphosphate + proton  (cytoplasm)
   Genes: FC46_RS02780 and unknown gene

26. glucose-1-phosphate adenylyltransferase, EC 2.7.7.27
   ATP + D-Glucose 1-phosphate + proton -> ADP alpha-D-glucoside(2-) + Diphosphate  (cytoplasm)
   Genes: FC46_RS04505 and FC46_RS04500

27. pyruvate dehydrogenase (dihydrolipoamide dehydrogenase), EC 1.8.1.4
   dihydrolipoamide + Nicotinamide adenine dinucleotide -> proton + lipoamide + Nicotinamide adenine dinucleotide - reduced  (cytoplasm)
   Genes: FC46_RS08545

28. Phosphofructokinase, EC 2.7.1.11
   ATP + D-Tagatose 6-phosphate -> ADP + proton + D-Tagatose 1,6-biphosphate  (cytoplasm)
   Genes: (FC46_RS02780 and unknown gene) or FC46_RS03075

29. Phosphoglycerate Mutase, EC 5.4.2.1, 5.4.2.11, 5.4.2.12
   D-Glycerate 2-phosphate <-> 3-Phospho-D-glycerate  (cytoplasm)
   Genes: FC46_RS03995 or FC46_RS01515

Genes: FC46_RS00755, FC46_RS07450, FC46_RS00040, FC46_RS09030, FC46_RS07905, FC46_RS07015, FC46_RS07020, FC46_RS03360, FC46_RS02455, FC46_RS02780, FC46_RS01235, FC46_RS05790, FC46_RS04590, FC46_RS04505, FC46_RS04500, FC46_RS06890, FC46_RS01985, FC46_RS04965, FC46_RS08545, FC46_RS03075, FC46_RS04595, FC46_RS03995, FC46_RS01515, FC46_RS09170, FC46_RS06210, FC46_RS03080, FC46_RS04600